Organism: Maribellus luteus. Proteins placed by automatic annotation (unreviewed entries).

Sub-pathway: heme O from protoheme
Step 1 of 1: heme o synthase (EC 2.5.1.141). Genes: ctaB (D1614_07085, A0A399T5Y6)
  heme b + (2E,6E)-farnesyl diphosphate + H2O = Fe(II)-heme o + diphosphate [RHEA:28070]

Pathway: heme O biosynthesis (porphyrin-containing compound metabolism) in Maribellus luteus.
